KDO(2)-lipid A biosynthesis in Massilia aurea

Class: Glycolipid biosynthesis. Proteins placed by automatic annotation (unreviewed entries).

Other members. Genes: acpP (NM04_00650, A0A422QRL0), acpP (HD842_004643, A0A7X0CGM3)
